Organism: Streptomyces malaysiensis. Proteins placed by automatic annotation (unreviewed entries).

Sub-pathway: (R)-pantoate from 3-methyl-2-oxobutanoate
Step 1 of 2: 3-methyl-2-oxobutanoate hydroxymethyltransferase (EC 2.1.2.11). Genes: panB (SMF913_12853, A0A2J7Z967)
  (6R)-5,10-methylene-5,6,7,8-tetrahydrofolate + 3-methyl-2-oxobutanoate + H2O = 2-dehydropantoate + (6S)-5,6,7,8-tetrahydrofolate [RHEA:11824]
Step 2 of 2: 2-dehydropantoate 2-reductase (EC 1.1.1.169). Genes: SMF913_25739 (A0A2J7YQI9), SMF913_26472 (A0A2J7YSK6)
  (R)-pantoate + NADP(+) = 2-dehydropantoate + NADPH + H(+) [RHEA:16233]

Sub-pathway: (R)-pantothenate from (R)-pantoate and beta-alanine
Step 1 of 1: pantoate--beta-alanine ligase (AMP-forming) (EC 6.3.2.1). Genes: panC (SMF913_14333, A0A2J7ZDH2)
  (R)-pantoate + beta-alanine + ATP = (R)-pantothenate + AMP + diphosphate + H(+) [RHEA:10912]

Pathway: (R)-pantothenate biosynthesis (cofactor biosynthesis) in Streptomyces malaysiensis.
